A KEGG organism pathway
Organism: Nitrospira japonica (Prokaryotes > Bacteria > Nitrospirota > Nitrospira)
The steps and any description are KEGG's general ones. This genome's genes are matched to them by orthology.

Reactions
L-Tyrosine => L-Tyrosyl-tRNA(Tyr). ATP + L-Tyrosine + tRNA(Tyr) <=> AMP + Diphosphate + L-Tyrosyl-tRNA(Tyr) (R02918, EC 6.1.1.1). Catalysed by tyrosyl-tRNA synthetase: tyrS (NSJP_3560).
L-Alanine => L-Alanyl-tRNA. ATP + L-Alanine + tRNA(Ala) <=> AMP + Diphosphate + L-Alanyl-tRNA (R03038, EC 6.1.1.7). Catalysed by alanyl-tRNA synthetase: alaS (NSJP_2958).
L-Arginine => L-Arginyl-tRNA(Arg). ATP + L-Arginine + tRNA(Arg) <=> AMP + Diphosphate + L-Arginyl-tRNA(Arg) (R03646, EC 6.1.1.19). Catalysed by arginyl-tRNA synthetase: argS (NSJP_0125).
L-Asparaginyl-tRNA(Asn) => L-Aspartyl-tRNA(Asn). L-Asparaginyl-tRNA(Asn) + L-Glutamate + Orthophosphate + ADP <=> L-Aspartyl-tRNA(Asn) + L-Glutamine + ATP + H2O (R04212, EC 6.3.5.6). Catalysed by aspartyl-tRNA(Asn)/glutamyl-tRNA(Gln) amidotransferase subunit A: gatA (NSJP_4087); aspartyl-tRNA(Asn)/glutamyl-tRNA(Gln) amidotransferase subunit B: gatB (NSJP_4084); aspartyl-tRNA(Asn)/glutamyl-tRNA(Gln) amidotransferase subunit C: gatC (NSJP_4089).
L-Cysteine => L-Cysteinyl-tRNA(Cys). ATP + L-Cysteine + tRNA(Cys) <=> AMP + Diphosphate + L-Cysteinyl-tRNA(Cys) (R03650, EC 6.1.1.16). Catalysed by cysteinyl-tRNA synthetase: cysS (NSJP_0741).
L-Glutamine => Glutaminyl-tRNA. ATP + L-Glutamine + tRNA(Gln) <=> AMP + Diphosphate + Glutaminyl-tRNA (R03652, EC 6.1.1.18). Catalysed by glutaminyl-tRNA synthetase: glnS (NSJP_0564).
Glutaminyl-tRNA => L-Glutamyl-tRNA(Gln). Glutaminyl-tRNA + L-Glutamate + Orthophosphate + ADP <=> L-Glutamyl-tRNA(Gln) + L-Glutamine + ATP + H2O (R03905, EC 6.3.5.7). Catalysed by aspartyl-tRNA(Asn)/glutamyl-tRNA(Gln) amidotransferase subunit A: gatA; aspartyl-tRNA(Asn)/glutamyl-tRNA(Gln) amidotransferase subunit B: gatB; aspartyl-tRNA(Asn)/glutamyl-tRNA(Gln) amidotransferase subunit C: gatC.
Glycine => Glycyl-tRNA(Gly). ATP + Glycine + tRNA(Gly) <=> AMP + Diphosphate + Glycyl-tRNA(Gly) (R03654, EC 6.1.1.14). Catalysed by glycyl-tRNA synthetase alpha chain: glyQ (NSJP_3868); glycyl-tRNA synthetase beta chain: glyS (NSJP_3867).
L-Histidine => L-Histidyl-tRNA(His). ATP + L-Histidine + tRNA(His) <=> AMP + Diphosphate + L-Histidyl-tRNA(His) (R03655, EC 6.1.1.21). Catalysed by histidyl-tRNA synthetase: hisS (NSJP_1002).
L-Isoleucine => L-Isoleucyl-tRNA(Ile). ATP + L-Isoleucine + tRNA(Ile) <=> AMP + Diphosphate + L-Isoleucyl-tRNA(Ile) (R03656, EC 6.1.1.5). Catalysed by isoleucyl-tRNA synthetase: ileS (NSJP_2083).
L-Leucine => L-Leucyl-tRNA. ATP + L-Leucine + tRNA(Leu) <=> AMP + Diphosphate + L-Leucyl-tRNA (R03657, EC 6.1.1.4). Catalysed by leucyl-tRNA synthetase: leuS (NSJP_0869).
L-Lysine => L-Lysyl-tRNA. ATP + L-Lysine + tRNA(Lys) <=> AMP + Diphosphate + L-Lysyl-tRNA (R03658, EC 6.1.1.6). Catalysed by lysyl-tRNA synthetase, class II: lysS (NSJP_3212).
L-Methionine => L-Methionyl-tRNA. ATP + L-Methionine + tRNA(Met) <=> AMP + Diphosphate + L-Methionyl-tRNA (R03659, EC 6.1.1.10). Catalysed by methionyl-tRNA synthetase: metG (NSJP_4095).
L-Methionyl-tRNA + 10-Formyltetrahydrofolate <=> Tetrahydrofolate + N-Formylmethionyl-tRNA (R03940, EC 2.1.2.9). Catalysed by methionyl-tRNA formyltransferase: fmt (NSJP_1448).
L-Phenylalanine => L-Phenylalanyl-tRNA(Phe). ATP + L-Phenylalanine + tRNA(Phe) <=> AMP + Diphosphate + L-Phenylalanyl-tRNA(Phe) (R03660, EC 6.1.1.20). Catalysed by phenylalanyl-tRNA synthetase alpha chain: pheS (NSJP_1451); phenylalanyl-tRNA synthetase beta chain: pheT (NSJP_1452).
L-Proline => L-Prolyl-tRNA(Pro). ATP + L-Proline + tRNA(Pro) <=> AMP + Diphosphate + L-Prolyl-tRNA(Pro) (R03661, EC 6.1.1.15). Catalysed by prolyl-tRNA synthetase: proS (NSJP_2619).
L-Serine => L-Seryl-tRNA(Ser). ATP + L-Serine + tRNA(Ser) <=> AMP + Diphosphate + L-Seryl-tRNA(Ser) (R03662, EC 6.1.1.11). Catalysed by seryl-tRNA synthetase: serS (NSJP_3743).
L-Threonine => L-Threonyl-tRNA(Thr). ATP + L-Threonine + tRNA(Thr) <=> AMP + Diphosphate + L-Threonyl-tRNA(Thr) (R03663, EC 6.1.1.3). Catalysed by threonyl-tRNA synthetase: thrS (NSJP_1456).
L-Tryptophan => L-Tryptophanyl-tRNA(Trp). ATP + L-Tryptophan + tRNA(Trp) <=> AMP + Diphosphate + L-Tryptophanyl-tRNA(Trp) (R03664, EC 6.1.1.2). Catalysed by tryptophanyl-tRNA synthetase: trpS (NSJP_0191).
L-Valine => L-Valyl-tRNA(Val). ATP + L-Valine + tRNA(Val) <=> AMP + Diphosphate + L-Valyl-tRNA(Val) (R03665, EC 6.1.1.9). Catalysed by valyl-tRNA synthetase: valS (NSJP_2973).
L-Aspartate => L-Aspartyl-tRNA(Asp). tRNA(Asp) + L-Aspartate + ATP <=> L-Aspartyl-tRNA(Asp) + Diphosphate + AMP (R05577, EC 6.1.1.12). Catalysed by aspartyl-tRNA synthetase: aspS (NSJP_2487).
L-Glutamate => L-Glutamyl-tRNA(Glu). tRNA(Glu) + L-Glutamate + ATP <=> L-Glutamyl-tRNA(Glu) + Diphosphate + AMP (R05578, EC 6.1.1.17). Catalysed by glutamyl-tRNA synthetase: gltX (NSJP_0567).
L-Serine => L-Seryl-tRNA(Sec). ATP + L-Serine + tRNA(Sec) <=> AMP + Diphosphate + L-Seryl-tRNA(Sec) (R08218, EC 6.1.1.11). Catalysed by seryl-tRNA synthetase: serS.

Other genes on the map
NSJP_TRNA15: tRNA-Ala [K14218]
NSJP_TRNA1: tRNA-Ala [K14218]
NSJP_TRNA31: tRNA-Ala [K14218]
NSJP_TRNA19: tRNA-Arg [K14219]
NSJP_TRNA29: tRNA-Arg [K14219]
NSJP_TRNA7: tRNA-Arg [K14219]
NSJP_TRNA17: tRNA-Arg [K14219]
NSJP_TRNA2: tRNA-Arg [K14219]
NSJP_TRNA45: tRNA-Asp [K14221]
NSJP_TRNA8: tRNA-Cys [K14222]
NSJP_TRNA40: tRNA-Gln [K14223]
NSJP_TRNA39: tRNA-Gln [K14223]
NSJP_TRNA43: tRNA-Glu [K14224]
NSJP_TRNA41: tRNA-Glu [K14224]
NSJP_TRNA11: tRNA-Gly [K14225]
NSJP_TRNA25: tRNA-Gly [K14225]
NSJP_TRNA6: tRNA-Gly [K14225]
NSJP_TRNA37: tRNA-His [K14226]
NSJP_TRNA14: tRNA-Ile [K14227]
NSJP_TRNA20: tRNA-Leu [K14228]
NSJP_TRNA36: tRNA-Leu [K14228]
NSJP_TRNA4: tRNA-Leu [K14228]
NSJP_TRNA35: tRNA-Leu [K14228]
NSJP_TRNA24: tRNA-Leu [K14228]
NSJP_TRNA42: tRNA-Lys [K14229]
NSJP_TRNA3: tRNA-Lys [K14229]
NSJP_TRNA28: tRNA-Met [K14230]
NSJP_TRNA26: tRNA-Met [K14230]
NSJP_TRNA33: tRNA-Met [K14230]
NSJP_TRNA22: tRNA-Phe [K14231]
NSJP_TRNA18: tRNA-Pro [K14232]
NSJP_TRNA30: tRNA-Pro [K14232]
NSJP_TRNA38: tRNA-Pro [K14232]
NSJP_TRNA27: tRNA-Ser [K14233]
NSJP_TRNA21: tRNA-Ser [K14233]
NSJP_TRNA5: tRNA-Ser [K14233]
NSJP_TRNA23: tRNA-Ser [K14233]
NSJP_TRNA12: tRNA-Thr [K14234]
NSJP_TRNA16: tRNA-Thr [K14234]
NSJP_TRNA9: tRNA-Thr [K14234]
NSJP_TRNA13: tRNA-Trp [K14235]
NSJP_TRNA10: tRNA-Tyr [K14236]
NSJP_TRNA32: tRNA-Val [K14237]
NSJP_TRNA34: tRNA-Val [K14237]
NSJP_TRNA44: tRNA-Val [K14237]

The pathway described above: Aminoacyl-tRNA biosynthesis - Nitrospira japonica
KEGG pathway nja00970
Class: Genetic Information Processing > Translation
